# Taurine and hypotaurine metabolism - Candidatus Tenderia electrophaga
KEGG pathway tee00430
Organism: Candidatus Tenderia electrophaga (Prokaryotes > Bacteria > other Gammaproteobacteria > Tenderia)
Projected from a reference pathway through KEGG orthologs, so not all of it need apply to this organism.
Class: Metabolism > Metabolism of other amino acids

Reactions
* Acetyl phosphate <=> Acetate. ATP + Acetate <=> ADP + Acetyl phosphate (R00315, EC 2.7.2.1). Catalysed by acetate kinase: Tel_08300.
* L-Glutamate => 2-Oxoglutarate. L-Glutamate + NAD+ + H2O <=> 2-Oxoglutarate + Ammonia + NADH + H+ (R00243, EC 1.4.1.2). Catalysed by glutamate dehydrogenase: Tel_01375.
* Taurine => 5-L-Glutamyl-taurine. (5-L-Glutamyl)-peptide + Taurine <=> Peptide + 5-L-Glutamyl-taurine (R01687, EC 2.3.2.2). Catalysed by gamma-glutamyltranspeptidase / glutathione hydrolase: Tel_00530.
* L-Alanine <=> Pyruvate. L-Alanine + NAD+ + H2O <=> Pyruvate + Ammonia + NADH + H+ (R00396, EC 1.4.1.1). Catalysed by alanine dehydrogenase: Tel_10530.
